A KEGG organism pathway
Organism: Crassaminicella profunda (Prokaryotes > Bacteria > Clostridia > Crassaminicella)
Genes are placed on KEGG's reference pathway by orthology. The organism may not use every step.

Reaction sequence 1:
1) Acetyl-CoA <=> Acetyl phosphate. Acetyl-CoA + Orthophosphate <=> CoA + Acetyl phosphate (R00230, EC 2.3.1.8). Catalysed by putative phosphotransacetylase: K7H06_09945, K7H06_13915.
2) Acetyl phosphate <=> Acetate. ATP + Acetate <=> ADP + Acetyl phosphate (R00315, EC 2.7.2.1). Catalysed by acetate kinase: K7H06_09375.

Further reactions:
* L-Alanine <=> Pyruvate. L-Alanine + NAD+ + H2O <=> Pyruvate + Ammonia + NADH + H+ (R00396, EC 1.4.1.1). Catalysed by alanine dehydrogenase: ald (K7H06_08235), K7H06_10055, K7H06_10290, K7H06_14175, K7H06_18520.

This pathway is Taurine and hypotaurine metabolism - Crassaminicella profunda.
KEGG pathway cprf00430
Class: Metabolism > Metabolism of other amino acids

Modules complete in this genome:
* Phosphate acetyltransferase-acetate kinase pathway, acetyl-CoA => acetate (M00579)
